MAP2K and MAPK activation

Organism: Bos taurus
Source: Reactome R-BTA-5674135

Inferred computationally, by protein orthology, from the curated human pathway; names of forms and residue numbers follow that pathway's proteins.

Part of: RAF/MAP kinase cascade

References, PMID: 20674547, 22569528, 21779496, 19091303, 22177953

Steps in order:

(1) MAP2Ks and MAPKs bind to the activated RAF complex
Inputs: MAPKs [cytosol] + RAF/MAPK scaffolds [cytosol] + MAP2K1 dimer [cytosol] + p21 RAS:GTP:activated RAF homo/heterodimer complexes [plasma membrane]
Outputs: activated RAF:scaffold:MAP2K:MAPK complex [plasma membrane]
Inhibited by: p21 RAS:GTP:activated RAF1 homo/heterodimer:PEBP1 [plasma membrane]
Where:
  MAPKs = any of MAPK1, MAPK3
  RAF/MAPK scaffolds = any of p-S311 KSR1:MARK3, KSR2, IQGAP1, CNKSR1, CNKSR2, ARRB1, ARRB2, Focal Adhesion/Focal contacts
  p-S311 KSR1:MARK3 = complex of phospho-KSR1 {O-phospho-L-serine at 311}, MARK3
  Focal Adhesion/Focal contacts = complex of Vinculin bound to alphaIIbbeta3, F-actin
  Vinculin bound to alphaIIbbeta3 = complex of Focal complex, Vinculin bound to PIP2
  Focal complex = complex of Integrin binding divalent cations, Integrin alphaIIb beta3:p-Y530-SRC:CSK:Talin:RIAM complex, Integrin alphaIIb beta3 ECM ligands
  Integrin binding divalent cations = any of Ca2+, Mn2+, Mg2+
  Integrin alphaIIb beta3:p-Y530-SRC:CSK:Talin:RIAM complex = complex of Integrin alphaIIb beta3:p-Y530-SRC:CSK, Talin:RIAM complex
  Integrin alphaIIb beta3:p-Y530-SRC:CSK = complex of p-Y530-SRC:CSK, Integrin alphaIIb:beta3
  p-Y530-SRC:CSK = complex of CSK, phospho-MyrG,p-Y530-SRC
  phospho-MyrG,p-Y530-SRC: with O4'-phospho-L-tyrosine at 530, N-myristoylglycine at 2
  Integrin alphaIIb:beta3 = complex of ITGB3, ITGA2B(32-1039) homologue F1MGZ4
  Talin:RIAM complex = complex of Rap1-GTP:PIP2:RIAM, TLN1
  Rap1-GTP:PIP2:RIAM = complex of APBB1IP, PIP2, RAP1:GTP
  PIP2 = 1-phosphatidyl-1D-myo-inositol 4,5-bisphosphate(5-)
  RAP1:GTP = complex of GTP, RAP1
  RAP1 = any of RAP1A, RAP1B
  Integrin alphaIIb beta3 ECM ligands = any of FN1(32-2477), VWF(23-763)
  Vinculin bound to PIP2 = complex of PIP2, A0A3Q1MN97(1-1134)
  MAP2K1 dimer = complex of 2 MAP2K1
  p21 RAS:GTP:activated RAF homo/heterodimer complexes = complex of activated RAF/KSR1, p21 RAS:GTP:'activator' RAFs:YWHAB dimer
  activated RAF/KSR1 = any of p-S446,T599,S602,S729 BRAF, phospho-ARAF {O-phospho-L-serine at 582, O-phospho-L-serine at 299, O4'-phospho-L-tyrosine at 302, O-phospho-L-threonine at 452, O-phospho-L-threonine at 455}, p-S311,T602 KSR1:MARK3
  p-S446,T599,S602,S729 BRAF: with O-phospho-L-serine at 446, O-phospho-L-serine at 729, O-phospho-L-threonine at 599, O-phospho-L-serine at 602
  p-S311,T602 KSR1:MARK3 = complex of MARK3, phospho-KSR1 {O-phospho-L-serine at 311, O4'-phospho-L-tyrosine at 602}
  p21 RAS:GTP:'activator' RAFs:YWHAB dimer = complex of p21 RAS:GTP, 'activator' RAFs, YWHAB dimer
  p21 RAS:GTP = complex of GTP, mature p21 RAS
  mature p21 RAS = any of S-Farn-Me-PalmS KRAS4A, S-Farn-Me PalmS NRAS, S-Farn-Me-2xPalmS HRAS homologue G3MXH2
  S-Farn-Me-PalmS KRAS4A: with S-farnesyl-L-cysteine methyl ester at 186, S-palmitoyl-L-cysteine at 180
  S-Farn-Me PalmS NRAS: with S-farnesyl-L-cysteine methyl ester at 186, S-palmitoyl-L-cysteine at 181
  S-Farn-Me-2xPalmS HRAS homologue G3MXH2: with S-farnesyl-L-cysteine methyl ester at 186, S-palmitoyl-L-cysteine at 181, S-palmitoyl-L-cysteine at 184
  'activator' RAFs = any of p-S446,S729-BRAF, phospho-ARAF {O-phospho-L-serine at 582, O-phospho-L-serine at 299, O4'-phospho-L-tyrosine at 302, O-phospho-L-threonine at 452, O-phospho-L-threonine at 455}, p-S446,T599,S602,S729 BRAF, phospho-KSR1 {O-phospho-L-serine at 311, O4'-phospho-L-tyrosine at 602}
  p-S446,S729-BRAF: with O-phospho-L-serine at 446, O-phospho-L-serine at 729
  YWHAB dimer = complex of 2 YWHAB
  activated RAF:scaffold:MAP2K:MAPK complex = complex of MAPKs, RAF/MAPK scaffolds, MAP2K1 dimer, p21 RAS:GTP:activated RAF homo/heterodimer complexes
  p21 RAS:GTP:activated RAF1 homo/heterodimer:PEBP1 = complex of PEBP1, p21RAS:GTP:activated RAF1 homo/heterodimer
  p21RAS:GTP:activated RAF1 homo/heterodimer = complex of Ghost homologue of p-S338,Y341,T491,S494,S621 RAF1, p21 RAS:GTP, 'activator' RAFs, YWHAB dimer
References, PMID: 12473660, 12832465, 21779496, 10725339, 10409742, 7565670, 14636584, 19219045, 14970219, 22177953, 15543157, 10891492, 22569528, 16135787, 19279408, 19091303, 17563371, 17496912, 10209122, 9858547
Follows, from another pathway: Phosphorylation of RAF (in RAF activation)
Followed by: step 10, step 2

(2) RAF phosphorylates MAP2K dimer
Inputs: activated RAF:scaffold:MAP2K:MAPK complex [plasma membrane] + 2 ATP [cytosol]
Outputs: 2 ADP [cytosol] + activated RAF:scaffold:p-2S MAP2K:MAPK complex [plasma membrane]
Catalyst: activated RAF:scaffold:MAP2K:MAPK complex [plasma membrane], protein serine/threonine kinase activity (EC 2.7.11.-)
Inhibited by: p21RAS:GTP:homo/heterodimerized RAF complex:RAF dimer inhibitors [plasma membrane] | activated RAF:scaffold:MAP2K:MAPK complex:dual mechanism MAP2K inhibitors [plasma membrane]
Where:
  activated RAF:scaffold:p-2S MAP2K:MAPK complex = complex of MAPKs, p-S218,S222 MAP2K1 dimer, RAF/MAPK scaffolds, p21 RAS:GTP:activated RAF homo/heterodimer complexes
  p-S218,S222 MAP2K1 dimer = complex of 2 p-S218,S222-MAP2K1
  p-S218,S222-MAP2K1: with O-phospho-L-serine at 218, O-phospho-L-serine at 222
  p21RAS:GTP:homo/heterodimerized RAF complex:RAF dimer inhibitors = complex of RAF dimer inhibitors, p21 RAS:GTP:homo/heterodimerized RAF complex
  RAF dimer inhibitors = any of TAK-580, TAK-632, LY3009120
  TAK-580 = TAK-580 [Guide to Pharmacology:9977]
  TAK-632 = TAK-632 [Guide to Pharmacology:10387]
  LY3009120 = LY3009120 [Guide to Pharmacology:8943]
  p21 RAS:GTP:homo/heterodimerized RAF complex = complex of p21 RAS:GTP:'activator' RAF:YWHAB dimer, dephosphorylated "receiver" RAF/KSR1
  p21 RAS:GTP:'activator' RAF:YWHAB dimer = complex of p21 RAS:GTP, 'activator' RAF:YWHAB dimer
  'activator' RAF:YWHAB dimer = complex of 'activator' RAFs, YWHAB dimer
  dephosphorylated "receiver" RAF/KSR1 = any of p-S446,S729-BRAF, phospho-ARAF {O-phospho-L-serine at 582}, p-S311 KSR1:MARK3
  activated RAF:scaffold:MAP2K:MAPK complex:dual mechanism MAP2K inhibitors = complex of dual mechanism MAP2K1/2 inhibitors, activated RAF:scaffold:MAP2K:MAPK complex
  dual mechanism MAP2K1/2 inhibitors = any of trametinib, GDC-0623, RO 5126766
  trametinib = trametinib [Guide to Pharmacology:6495]
  GDC-0623 = GDC-0623 [Guide to Pharmacology:9909]
  RO 5126766 = RO 5126766 [PubChem Compound:16719221]
References, PMID: 7731720, 7565795, 7929275, 7565670, 9020159, 7935411, 8051079, 8157000, 22177953
Followed by: step 3, step 8, step 9

(3) MAP2Ks phosphorylate MAPKs
Inputs: 2 ATP [cytosol] + activated RAF:scaffold:p-2S MAP2K:MAPK complex [plasma membrane]
Outputs: 2 ADP [cytosol] + activated RAF:scaffold:p-2S MAP2K:p-2T MAPK complex [plasma membrane]
Catalyst: activated RAF:scaffold:p-2S MAP2K:MAPK complex [plasma membrane], protein serine/threonine kinase activity (active unit: p-S218,S222 MAP2K1 dimer) (EC 2.7.11.-)
Inhibited by: activated RAF:scaffold:p-2S MAP2K:MAPK:single mechanism MAP2K inhibitors [plasma membrane] | activated RAF:scaffold:p-2S MAP2K:MAPK:dual mechanism MAPK inhibitors [plasma membrane] | activated RAF:scaffold:MAP2K:MAPK complex:dual mechanism MAP2K inhibitors [plasma membrane]
Where:
  activated RAF:scaffold:p-2S MAP2K:p-2T MAPK complex = complex of p-S218,S222 MAP2K1 dimer, RAF/MAPK scaffolds, p21 RAS:GTP:activated RAF homo/heterodimer complexes, p-T,Y MAPKs
  p-T,Y MAPKs = any of p-T202,Y204-MAPK3, p-T185,Y187-MAPK1
  p-T202,Y204-MAPK3: with O-phospho-L-threonine at 202, O4'-phospho-L-tyrosine at 204
  p-T185,Y187-MAPK1: with O-phospho-L-threonine at 185, O4'-phospho-L-tyrosine at 187
  activated RAF:scaffold:p-2S MAP2K:MAPK:single mechanism MAP2K inhibitors = complex of single mechanism MAP2K1/2 inhibitors, activated RAF:scaffold:p-2S MAP2K:MAPK complex
  single mechanism MAP2K1/2 inhibitors = any of cobimetinib, binimetinib, selumetinib, PD 0325901, Cl-1040, pimasertib, refametinib
  cobimetinib = cobimetinib [Guide to Pharmacology:7626]
  binimetinib = binimetinib [Guide to Pharmacology:7921]
  selumetinib = selumetinib [Guide to Pharmacology:5665]
  PD 0325901 = PD 0325901 [Guide to Pharmacology:7935]
  Cl-1040 = CI-1040 [Guide to Pharmacology:5676]
  pimasertib = pimasertib [Guide to Pharmacology:7872]
  refametinib = refametinib [Guide to Pharmacology:7942]
  activated RAF:scaffold:p-2S MAP2K:MAPK:dual mechanism MAPK inhibitors = complex of dual mechanism MAPK inhibitors, activated RAF:scaffold:p-2S MAP2K:MAPK complex
  dual mechanism MAPK inhibitors = any of SCH772984, MK-8353
  SCH772984 = SCH772984 [Guide to Pharmacology:8056]
  MK-8353 = MK-8353 [Guide to Pharmacology:9974]
References, PMID: 22569528, 19242111, 3287375, 16879721
Followed by: step 7, step 4

(4) Dissociation of RAS:RAF complex
Inputs: activated RAF:scaffold:p-2S MAP2K:p-2T MAPK complex [plasma membrane]
Outputs: p-S218,S222 MAP2K1 dimer [cytosol] + RAF/MAPK scaffolds [cytosol] + p-T,Y MAPKs [cytosol] + p21RAS:GTP:activated RAF homo/heterodimers [plasma membrane]
Where:
  p21RAS:GTP:activated RAF homo/heterodimers = complex of p21 RAS:GTP, 'activator' RAFs, YWHAB dimer, activated RAF/KSR1
References, PMID: 15520807, 21779496, 20858867, 24937142
Followed by: step 5
Leads on, in another pathway, to: p-T,Y MAPKs dimerize (in Frs2-mediated activation)

(5) IL17RD binds p-2S MAP2Ks and MAPKs
Inputs: MAPKs [cytosol] + p-S218,S222 MAP2K1 dimer [cytosol] + IL17RD [Golgi membrane]
Outputs: IL17RD:p-2S MAP2Ks:MAPKs [Golgi membrane]
Where:
  IL17RD:p-2S MAP2Ks:MAPKs = complex of MAPKs, p-S218,S222 MAP2K1 dimer, IL17RD
References, PMID: 11802165, 21779496, 11802164, 15239952, 15260967
Followed by: step 6

(6) MAP2Ks phosphorylate MAPK at the Golgi membrane
Inputs: 2 ATP [cytosol] + IL17RD:p-2S MAP2Ks:MAPKs [Golgi membrane]
Outputs: 2 ADP [cytosol] + IL17RD:p-2S MAP2Ks:p-T,Y MAPKs [Golgi membrane]
Catalyst: IL17RD:p-2S MAP2Ks:MAPKs [Golgi membrane], protein serine/threonine/tyrosine kinase activity (active unit: p-S218,S222 MAP2K1 dimer) (EC 2.7.12.1)
Where:
  IL17RD:p-2S MAP2Ks:p-T,Y MAPKs = complex of p-S218,S222 MAP2K1 dimer, IL17RD, p-T,Y MAPKs
References, PMID: 19091303, 15239952, 15260967

(7) Single mechanism MAPK inhibitors bind phosphorylated MAPK
Inputs: single mechanism MAPK inhibitors [cytosol] + activated RAF:scaffold:p-2S MAP2K:p-2T MAPK complex [plasma membrane]
Outputs: activated RAF:scaffold:p-2S MAP2K:p-2T MAPK:single mechanism MAPK inhibitors [plasma membrane]
Where:
  single mechanism MAPK inhibitors = any of ulixertinib, ravoxertinib, VTX-11e
  ulixertinib = ulixertinib [Guide to Pharmacology:9210]
  ravoxertinib = ravoxertinib [Guide to Pharmacology:9229]
  VTX-11e = VTX-11e [Guide to Pharmacology:9375]
  activated RAF:scaffold:p-2S MAP2K:p-2T MAPK:single mechanism MAPK inhibitors = complex of single mechanism MAPK inhibitors, activated RAF:scaffold:p-2S MAP2K:p-2T MAPK complex
References, PMID: 25435214, 28939558, 27227380

(8) Dual mechanism MAPK inhibitors bind MAPKs
Inputs: dual mechanism MAPK inhibitors [cytosol] + activated RAF:scaffold:p-2S MAP2K:MAPK complex [plasma membrane]
Outputs: activated RAF:scaffold:p-2S MAP2K:MAPK:dual mechanism MAPK inhibitors [plasma membrane]
References, PMID: 29467321, 25313996, 25435214, 30034615, 30794926, 23614898, 25195011

(9) Single mechanism MAP2K inhibitors bind phosphorylated MAP2Ks
Inputs: single mechanism MAP2K1/2 inhibitors [cytosol] + activated RAF:scaffold:p-2S MAP2K:MAPK complex [plasma membrane]
Outputs: activated RAF:scaffold:p-2S MAP2K:MAPK:single mechanism MAP2K inhibitors [plasma membrane]
References, PMID: 23934108, 25435214

(10) Dual mechanism MAP2K inhibitors bind MAP2Ks
Inputs: dual mechanism MAP2K1/2 inhibitors [cytosol] + activated RAF:scaffold:MAP2K:MAPK complex [plasma membrane]
Outputs: activated RAF:scaffold:MAP2K:MAPK complex:dual mechanism MAP2K inhibitors [plasma membrane]
References, PMID: 24746704, 23934108, 25435214, 23667175

(11) WDR83:LAMTOR2:LAMTOR3 binds MAPK components
Inputs: MAPKs [cytosol] + WDR83:LAMTOR2:LAMTOR3 [endosome membrane] + MAP2K1 dimer [cytosol] + activated RAF homo/heterodimer [cytosol]
Outputs: WDR83:LAMTOR2:LAMTOR3:activated RAF:MAP2K:MAPK complex [endosome membrane]
Where:
  WDR83:LAMTOR2:LAMTOR3 = complex of LAMTOR3, WDR83, LAMTOR2
  activated RAF homo/heterodimer = complex of 2 activated RAF monomer
  activated RAF monomer = any of p-S446,T599,S602,S729 BRAF, phospho-ARAF {O-phospho-L-serine at 582, O-phospho-L-serine at 299, O4'-phospho-L-tyrosine at 302, O-phospho-L-threonine at 452, O-phospho-L-threonine at 455}
  WDR83:LAMTOR2:LAMTOR3:activated RAF:MAP2K:MAPK complex = complex of MAPKs, WDR83:LAMTOR2:LAMTOR3, MAP2K1 dimer, activated RAF homo/heterodimer
References, PMID: 9733512, 17178906, 21779496, 15118098, 15547943, 12479806
Followed by: step 12

(12) MAP2Ks and MAPKs are phosphorylated at the endosome membrane
Inputs: 4 ATP [cytosol] + WDR83:LAMTOR2:LAMTOR3:activated RAF:MAP2K:MAPK complex [endosome membrane]
Outputs: 4 ADP [cytosol] + WDR83:LAMTOR2:LAMTOR3:activated RAF:p-2S MAP2K:p-T,Y MAPK complex [endosome membrane]
Where:
  WDR83:LAMTOR2:LAMTOR3:activated RAF:p-2S MAP2K:p-T,Y MAPK complex = complex of WDR83:LAMTOR2:LAMTOR3, p-S218,S222 MAP2K1 dimer, p-T,Y MAPKs, activated RAF homo/heterodimer
References, PMID: 9733512, 17178906, 21779496, 15547943, 15118098, 12479806

Members (33): A0A3Q1MN97, APBB1IP, ARAF, ARRB1, ARRB2, BRAF, CNKSR1, CNKSR2, CSK, F1MGZ4, FN1, G3MXH2, IL17RD, IQGAP1, ITGB3, KRAS, KSR1, KSR2, LAMTOR2, LAMTOR3, MAP2K1, MAPK1, MAPK3, MARK3, NRAS, PEBP1, RAP1A, RAP1B, SRC, TLN1, VWF, WDR83, YWHAB